Organism: Blumeria hordei DH14. Proteins placed by automatic annotation (unreviewed entries).

Other members. Genes: BGHDH14_bgh05570 (N1JA67)

Pathway: protein lipoylation via exogenous pathway (protein modification) in Blumeria hordei DH14.
